# Carbon fixation pathways in prokaryotes - Burkholderia territorii
KEGG pathway btei00720
Organism: Burkholderia territorii (Prokaryotes > Bacteria > Betaproteobacteria > Burkholderia)
Genes are placed on KEGG's reference pathway by orthology. The organism may not use every step.
Class: Metabolism > Energy metabolism

[Phosphate acetyltransferase-acetate kinase pathway, acetyl-CoA => acetate (module M00579, complete in this genome)]
Step 1: Acetyl-CoA <=> Acetyl phosphate. Acetyl-CoA + Orthophosphate <=> CoA + Acetyl phosphate (R00230, EC 2.3.1.8). Catalysed by phosphate acetyltransferase: WS51_27745.
Step 2: Acetyl phosphate <=> Acetate. ATP + Acetate <=> ADP + Acetyl phosphate (R00315, EC 2.7.2.1). Catalysed by acetate kinase: WS51_27720.

[Reductive citrate cycle (Arnon-Buchanan cycle) (module M00173, partly present)]
Step 1: Acetyl-CoA => Pyruvate. Reaction R01196 or R10866. No gene is listed for this step.
Step 2: Pyruvate => Phosphoenolpyruvate. ATP + Pyruvate + H2O <=> AMP + Phosphoenolpyruvate + Orthophosphate (R00199, EC 2.7.9.2). Catalysed by pyruvate, water dikinase: WS51_20350, WS51_27495.
Step 3: Phosphoenolpyruvate => Oxaloacetate. Orthophosphate + Oxaloacetate <=> H2O + Phosphoenolpyruvate + CO2 (R00345, EC 4.1.1.31). Catalysed by phosphoenolpyruvate carboxylase: WS51_22375.
Step 4: Oxaloacetate => (S)-Malate. (S)-Malate + NAD+ <=> Oxaloacetate + NADH + H+ (R00342, EC 1.1.1.37). Catalysed by malate dehydrogenase: WS51_03095, WS51_28535.
Step 5: (S)-Malate <=> Fumarate. (S)-Malate <=> Fumarate + H2O (R01082, EC 4.2.1.2). Catalysed by fumarate hydratase, class I: WS51_21335; fumarate hydratase, class II: WS51_15695.
Step 6: Fumarate <=> Succinate. Quinone + Succinate <=> Hydroquinone + Fumarate (R02164, EC 1.3.5.1). Catalysed by succinate dehydrogenase flavoprotein subunit: WS51_03115; succinate dehydrogenase iron-sulfur subunit: sdhB (WS51_03120), sdhB (WS51_27210); succinate dehydrogenase cytochrome b subunit: WS51_03105; succinate dehydrogenase membrane anchor subunit: WS51_03110.
Step 7: Succinate => Succinyl-CoA. ATP + Succinate + CoA <=> ADP + Orthophosphate + Succinyl-CoA (R00405, EC 6.2.1.5). Catalysed by succinyl-CoA synthetase alpha subunit: WS51_23655; succinyl-CoA synthetase beta subunit: sucC (WS51_23660).
Step 8: Succinyl-CoA => 2-Oxoglutarate. Reaction R01197. No gene is listed for this step.
Step 9: 2-Oxoglutarate => Isocitrate. Isocitrate + NADP+ <=> 2-Oxoglutarate + CO2 + NADPH + H+ (R00267, EC 1.1.1.42). Catalysed by isocitrate dehydrogenase: WS51_23060, WS51_23065.
Step 10: Isocitrate => cis-Aconitate. Isocitrate <=> cis-Aconitate + H2O (R01900, EC 4.2.1.3). Catalysed by aconitate hydratase: acnA (WS51_03075); aconitate hydratase 2 / 2-methylisocitrate dehydratase: WS51_26705.
Step 11: cis-Aconitate => Citrate. Citrate <=> cis-Aconitate + H2O (R01325, EC 4.2.1.3). Catalysed by aconitate hydratase: acnA; aconitate hydratase 2 / 2-methylisocitrate dehydratase: WS51_26705.
Step 12: Citrate => (3S)-Citryl-CoA. Reaction R01322. No gene is listed for this step.
Step 13: (3S)-Citryl-CoA => Oxaloacetate + Acetyl-CoA. Reaction R00354. No gene is listed for this step.

[Further reactions]
- Acetyl-CoA => Malonyl-CoA. ATP + Acetyl-CoA + HCO3- <=> ADP + Orthophosphate + Malonyl-CoA (R00742, EC 6.4.1.2). Catalysed by acetyl-CoA carboxylase, biotin carboxylase subunit: WS51_13375; acetyl-CoA carboxylase carboxyl transferase subunit alpha: WS51_20735; acetyl-CoA carboxylase carboxyl transferase subunit beta: WS51_03235; acetyl-CoA carboxylase biotin carboxyl carrier protein: WS51_13380.
- Acetoacetyl-CoA => Acetyl-CoA. 2 Acetyl-CoA <=> CoA + Acetoacetyl-CoA (R00238, EC 2.3.1.9). Catalysed by acetyl-CoA C-acetyltransferase: WS51_19350, WS51_24210, WS51_26465, WS51_29905.
- 10-Formyltetrahydrofolate => 5,10-Methenyltetrahydrofolate. 5,10-Methenyltetrahydrofolate + H2O <=> 10-Formyltetrahydrofolate + H+ (R01655, EC 3.5.4.9). Catalysed by methylenetetrahydrofolate dehydrogenase (NADP+) / methenyltetrahydrofolate cyclohydrolase: WS51_21040.
- 5,10-Methenyltetrahydrofolate => 5,10-Methylenetetrahydrofolate. 5,10-Methylenetetrahydrofolate + NADP+ <=> 5,10-Methenyltetrahydrofolate + NADPH (R01220, EC 1.5.1.5). Catalysed by methylenetetrahydrofolate dehydrogenase (NADP+) / methenyltetrahydrofolate cyclohydrolase: WS51_21040.
- 5,10-Methylenetetrahydrofolate => 5-Methyltetrahydrofolate. 5-Methyltetrahydrofolate + NAD+ <=> 5,10-Methylenetetrahydrofolate + NADH + H+ (R07168, EC 1.5.1.54). Catalysed by methylenetetrahydrofolate reductase (NADH): WS51_11775.
- Acetate => Acetyl-CoA. ATP + Acetate + CoA <=> AMP + Diphosphate + Acetyl-CoA (R00235, EC 6.2.1.1). Catalysed by acetyl-CoA synthetase: WS51_08135, WS51_16915, WS51_21320, WS51_27940, WS51_29345, WS51_29895.

[Modules complete in this genome]
- Phosphate acetyltransferase-acetate kinase pathway, acetyl-CoA => acetate (M00579)
